Organism: Homo sapiens

Components:
1. OSM (Oncostatin-M, UniProt P13725)
2. C5orf22 (UPF0489 protein C5orf22, UniProt Q49AR2)

hu.MAP: huMAP3_07525.1
Evidence: machine learning method evidence used in automatic assertion (ECO:0008004)

Complex: Predicted complex C5orf22-OSM
Complex Portal accession: CPX-17680